Carbapenem biosynthesis - Pseudarthrobacter phenanthrenivorans
KEGG pathway apn00332
Organism: Pseudarthrobacter phenanthrenivorans (Prokaryotes > Bacteria > Actinomycetota > Pseudarthrobacter)
Projected from a reference pathway through KEGG orthologs, so not all of it need apply to this organism.
Class: Metabolism > Biosynthesis of other secondary metabolites

## Reactions
  L-Glutamate => L-Glutamyl 5-phosphate. ATP + L-Glutamate <=> ADP + L-Glutamyl 5-phosphate (R00239, EC 2.7.2.11). Catalysed by glutamate 5-kinase: Asphe3_22620.
  L-Glutamyl 5-phosphate => L-Glutamate 5-semialdehyde. L-Glutamate 5-semialdehyde + Orthophosphate + NADP+ <=> L-Glutamyl 5-phosphate + NADPH + H+ (R03313, EC 1.2.1.41). Catalysed by glutamate-5-semialdehyde dehydrogenase: Asphe3_22610.
